# Arginine biosynthesis - Candidatus Protofrankia datiscae
KEGG pathway fsy00220
Organism: Candidatus Protofrankia datiscae (Prokaryotes > Bacteria > Actinomycetota > Protofrankia)
Genes are placed on KEGG's reference pathway by orthology. The organism may not use every step.
Class: Metabolism > Amino acid metabolism

Ornithine-ammonia cycle (module M00978, complete in this genome):
(1) Ammonia => L-Glutamine. ATP + L-Glutamate + Ammonia <=> ADP + Orthophosphate + L-Glutamine (R00253, EC 6.3.1.2). Catalysed by glutamine synthetase: FsymDg_0707, FsymDg_3229, FsymDg_3230, FsymDg_3234.
(2) L-Glutamine => Carbamoyl phosphate. 2 ATP + L-Glutamine + HCO3- + H2O <=> 2 ADP + Orthophosphate + L-Glutamate + Carbamoyl phosphate (R00575, EC 6.3.5.5). Catalysed by carbamoyl-phosphate synthase large subunit: FsymDg_3315; carbamoyl-phosphate synthase small subunit: FsymDg_3316.
(3) Carbamoyl phosphate => L-Citrulline. Carbamoyl phosphate + L-Ornithine <=> Orthophosphate + L-Citrulline (R01398, EC 2.1.3.3). Catalysed by ornithine carbamoyltransferase: FsymDg_3273.
(4) L-Citrulline => N-(L-Arginino)succinate. ATP + L-Citrulline + L-Aspartate <=> AMP + Diphosphate + N-(L-Arginino)succinate (R01954, EC 6.3.4.5). Catalysed by argininosuccinate synthase: FsymDg_2154, FsymDg_3271.
(5) N-(L-Arginino)succinate => L-Arginine. N-(L-Arginino)succinate <=> Fumarate + L-Arginine (R01086, EC 4.3.2.1). Catalysed by argininosuccinate lyase: FsymDg_3270.
(6) L-Arginine => CO2 + Ammonia. L-Arginine + 2 H2O <=> L-Ornithine + CO2 + 2 Ammonia (R13308, EC 3.5.3.27). Catalysed by arginine dihydrolase: FsymDg_2616.

Ornithine biosynthesis, glutamate => ornithine (module M00028, complete in this genome):
(1) L-Glutamate => N-Acetyl-L-glutamate. Acetyl-CoA + L-Glutamate <=> CoA + N-Acetyl-L-glutamate (R00259, EC 2.3.1.1). Catalysed by glutamate N-acetyltransferase / amino-acid N-acetyltransferase: FsymDg_3277; N-acetylglutamate synthase: FsymDg_0236.
(2) N-Acetyl-L-glutamate => N-Acetyl-L-glutamate 5-phosphate. ATP + N-Acetyl-L-glutamate <=> ADP + N-Acetyl-L-glutamate 5-phosphate (R02649, EC 2.7.2.8). Catalysed by acetylglutamate kinase: FsymDg_3276.
(3) N-Acetyl-L-glutamate 5-phosphate => N-Acetyl-L-glutamate 5-semialdehyde. N-Acetyl-L-glutamate 5-semialdehyde + Orthophosphate + NADP+ <=> N-Acetyl-L-glutamate 5-phosphate + NADPH + H+ (R03443, EC 1.2.1.38). Catalysed by N-acetyl-gamma-glutamyl-phosphate reductase: FsymDg_3278.
(4) N-Acetyl-L-glutamate 5-semialdehyde => N-Acetylornithine. N-Acetylornithine + 2-Oxoglutarate <=> N-Acetyl-L-glutamate 5-semialdehyde + L-Glutamate (R02283, EC 2.6.1.11). Catalysed by acetylornithine/N-succinyldiaminopimelate aminotransferase: FsymDg_3275.
(5) N-Acetylornithine <=> L-Ornithine. N-Acetylornithine + L-Glutamate <=> L-Ornithine + N-Acetyl-L-glutamate (R02282, EC 2.3.1.35). Catalysed by glutamate N-acetyltransferase / amino-acid N-acetyltransferase: FsymDg_3277.

Further reactions:
- L-Glutamate <=> Ammonia. L-Glutamate + NAD+ + H2O <=> 2-Oxoglutarate + Ammonia + NADH + H+ (R00243, EC 1.4.1.2). Catalysed by glutamate dehydrogenase: FsymDg_1073.
- L-Glutamine => Ammonia. L-Glutamine + H2O <=> L-Glutamate + Ammonia (R00256, EC 3.5.1.2, 6.3.5.5). Catalysed by carbamoyl-phosphate synthase large subunit: FsymDg_3315; carbamoyl-phosphate synthase small subunit: FsymDg_3316; phosphoribosylformylglycinamidine synthase subunit PurQ / glutaminase: FsymDg_0148.
- Urea => Ammonia + HCO3-. Urea + 2 H2O <=> HCO3- + 2 Ammonia (R13420, EC 3.5.1.5). Catalysed by urease subunit alpha: FsymDg_1191; urease subunit beta: FsymDg_1192; urease subunit gamma: FsymDg_1193.
- 2-Oxoglutarate => L-Glutamate. L-Alanine + 2-Oxoglutarate <=> Pyruvate + L-Glutamate (R00258, EC 2.6.1.2). Catalysed by alanine-synthesizing transaminase: FsymDg_4467.
- 2-Oxoglutarate => L-Glutamate. L-Aspartate + 2-Oxoglutarate <=> Oxaloacetate + L-Glutamate (R00355, EC 2.6.1.1). Catalysed by aspartate aminotransferase: FsymDg_3978.

Modules complete in this genome:
- Ornithine biosynthesis, glutamate => ornithine (M00028)
- Arginine biosynthesis, ornithine => arginine (M00844)
- Ornithine-ammonia cycle (M00978)
